One subsystem of Minicystis-rosea (paromita98/RECONSTRUCTION-OF-GENOME-SCALE-METABOLIC-MODEL), a genome-scale metabolic model of Minicystis rosea: 3 reactions and 2 genes.

1. L-Glutamine amidohydrolase, EC 3.5.1.38, 3.5.1.2
   H2O + L-Glutamine => NH3 + L-Glutamate  (cytosol)
   Genes: NZ_CP016211_1_9526792_9526124

2. L-Glutamate:tRNA(Glu) ligase (AMP-forming), EC 6.1.1.17
   ATP + L-Glutamate + tRNA-Glu => H+ + AMP + PPi + L-Glutamyl-tRNA-Glu  (cytosol)
   Genes: NZ_CP016211_1_14952691_14954115

3. D-Glutamine amidohydrolase, EC 3.5.1.38, 3.5.1.2
   H2O + D-Glutamine => NH3 + D-Glutamate  (cytosol)
   Genes: NZ_CP016211_1_9526792_9526124

Genes: NZ_CP016211_1_9526792_9526124, NZ_CP016211_1_14952691_14954115

Subsystem: glutaminyl-tRNAgln biosynthesis via transamidation